Cobalamine/B12 biosynthesis in Bryobacterales bacterium F-183

Genome GCA_016865505.2 (Acidobacteriota); 4 of 24 orthologous groups present.

- CysG, Uroporphyrinogen-III C-methyltransferase (COG0007; EC 2.1.1.107): F183_A22240 (BDC49908.1, 260 aa)
  uroporphyrinogen III + 2 S-adenosyl-L-methionine = precorrin-2 + 2 S-adenosyl-L-homocysteine + H(+)
- CobN, Cobalamin biosynthesis protein CobN, Mg-chelatase (COG1429; EC 6.6.1.2): F183_A34880 (BDC51172.1, 1302 aa)
  hydrogenobyrinate a,c-diamide + Co(2+) + ATP + H2O = cob(II)yrinate a,c diamide + ADP + phosphate + 5 H(+)
- PduO, Cob(II)alamin adenosyltransferase (COG2096; EC 2.5.1.17): F183_A37100 (BDC51394.1, 204 aa)
  (1) 2 cob(II)alamin + reduced [electron-transfer flavoprotein] + 2 ATP = 2 adenosylcob(III)alamin + 2 triphosphate + oxidized [electron-transfer flavoprotein] + 3 H(+). (2) 2 cob(II)yrinate a,c diamide + reduced [electron-transfer flavoprotein] + 2 ATP = 2 adenosylcob(III)yrinate a,c-diamide + 2 triphosphate + oxidized [electron-transfer flavoprotein] + 3 H(+)
- SirB, Sirohydrochlorin ferrochelatase (COG2138; EC 4.99.1.3): F183_A23520 (BDC50036.1, 122 aa)
  (1) Co-sirohydrochlorin + 2 H(+) = sirohydrochlorin + Co(2+). (2) Co-precorrin-2 + 3 H(+) = precorrin-2 + Co(2+)
Not found in this genome: CobF (COG2243), CobJ (COG1010), CobM (COG2875), CobK (COG2099), CobL (COG2241), CobL (COG2242), CobH (COG2082), CobB (COG1797), CobT2 (COG4547), BtuR (COG2109), CobQ (COG1492), CbiB (COG1270), CobY (COG2266), CobU (COG2087), CobS (COG0368), CbiK (COG4822), CbiG (COG2073), CbiD (COG1903), CobT (COG2038), CbiZ (COG1865)
